Pathway: Biosynthesis of various plant secondary metabolites - Natronobacterium lacisalsi
KEGG pathway hlc00999
Organism: Natronobacterium lacisalsi (Prokaryotes > Archaea > Methanobacteriota > Natronobacterium)
The steps and any description are KEGG's general ones. This genome's genes are matched to them by orthology.
Class: Metabolism > Biosynthesis of other secondary metabolites

[Reactions]
* L-Methionine => S-Adenosyl-L-methionine. Orthophosphate + Diphosphate + S-Adenosyl-L-methionine <=> ATP + L-Methionine + H2O (R00177, EC 2.5.1.6). Catalysed by S-adenosylmethionine synthetase: CHINAEXTREME15525.
* 3-Dehydroshikimate => 3,5-Dehydroshikimate. 3-Dehydroshikimate + NADP+ <=> 3,5-Dehydroshikimate + NADPH + H+ (R12885, EC 1.1.1.25). Catalysed by shikimate dehydrogenase: CHINAEXTREME01320.
